Pathway: alpha-Linolenic acid metabolism - Xanthomonas perforans
KEGG pathway xpe00592
Organism: Xanthomonas perforans (Prokaryotes > Bacteria > other Gammaproteobacteria > Xanthomonas)
The steps and any description are KEGG's general ones. This genome's genes are matched to them by orthology.
Class: Metabolism > Lipid metabolism

## Reactions
3-Oxo-OPC8-CoA => OPC6-CoA. OPC6-CoA + Acetyl-CoA <=> CoA + 3-Oxo-OPC8-CoA (R07891, EC 2.3.1.16). Catalysed by acetyl-CoA acyltransferase: BJD13_06255.
3-Oxo-OPC6-CoA => OPC4-CoA. OPC4-CoA + Acetyl-CoA <=> CoA + 3-Oxo-OPC6-CoA (R07895, EC 2.3.1.16). Catalysed by acetyl-CoA acyltransferase: BJD13_06255.
3-Oxo-OPC4-CoA => (+)-7-Isojasmonic acid CoA. (+)-7-Isojasmonic acid CoA + Acetyl-CoA <=> CoA + 3-Oxo-OPC4-CoA (R07899, EC 2.3.1.16). Catalysed by acetyl-CoA acyltransferase: BJD13_06255.
Phosphatidylcholine => (9Z,12Z,15Z)-Octadecatrienoic acid. Phosphatidylcholine + H2O <=> 1-Acyl-sn-glycero-3-phosphocholine + (9Z,12Z,15Z)-Octadecatrienoic acid (R07859, EC 3.1.1.4). Catalysed by phospholipase A1/A2: BJD13_09240.
Phosphatidylcholine => (9Z,12Z,15Z)-Octadecatrienoic acid. Phosphatidylcholine + H2O <=> 2-Acyl-sn-glycero-3-phosphocholine + (9Z,12Z,15Z)-Octadecatrienoic acid (R07860, EC 3.1.1.32). Catalysed by phospholipase A1/A2: BJD13_09240.
